Organism: Amborella trichopoda
Source: MapMan bin assignment (PLAZA 5.0)

Atypical quiescin sulfhydryl oxidase (1):
ATR0326G075

MapMan bin: Protein modification > cysteine disulfide formation > apoplast
Identifier: 18.12.4
Parent bin: Protein modification > cysteine disulfide formation
Child terms with annotated genes: Protein modification > cysteine disulfide formation > apoplast > atypical quiescin sulfhydryl oxidase (QSOX) (1)
